MapMan bin: Coenzyme metabolism > FMN/FAD biosynthesis > riboflavin synthase (RibC)
Species: Physcomitrium patens
Database: MapMan bin assignment (PLAZA 5.0)
Identifier: 7.10.8
Parent bin: Coenzyme metabolism > FMN/FAD biosynthesis

Genes assigned to this bin (2):
- Pp3s30_1010
- LOC112274440 (riboflavin synthase)
